Coenzyme A biosynthesis in Flagellimonas lutimaris

Class: Cofactor biosynthesis. Proteins placed by automatic annotation (unreviewed entries).

Sub-pathway: CoA from (R)-pantothenate
Step 1 of 5: pantothenate kinase (EC 2.7.1.33). Genes: coaX (D2V08_02575, A0A3A1NA47)
  (R)-pantothenate + ATP = (R)-4'-phosphopantothenate + ADP + H(+) [RHEA:16373]
Step 3 of 5: phosphopantothenoylcysteine decarboxylase (EC 4.1.1.36); phosphopantothenate--cysteine ligase (CTP) (EC 6.3.2.5). Genes: coaBC (D2V08_10930, A0A3A1NBV3)
  N-[(R)-4-phosphopantothenoyl]-L-cysteine + H(+) = (R)-4'-phosphopantetheine + CO2 [RHEA:16793]
  (R)-4'-phosphopantothenate + L-cysteine + CTP = N-[(R)-4-phosphopantothenoyl]-L-cysteine + CMP + diphosphate + H(+) [RHEA:19397]
Step 4 of 5: pantetheine-phosphate adenylyltransferase (EC 2.7.7.3). Genes: coaD (D2V08_02025, A0A3A1NGM8)
  (R)-4'-phosphopantetheine + ATP + H(+) = 3'-dephospho-CoA + diphosphate [RHEA:19801]
Step 5 of 5: dephospho-CoA kinase (EC 2.7.1.24). Genes: coaE (D2V08_10960, A0A3A1N676)
  3'-dephospho-CoA + ATP = ADP + CoA + H(+) [RHEA:18245]
